ABA biosynthesis and mediated signaling

Organism: Cucumis melo
Source: Plant Reactome R-CML-3899368

Inferred computationally, by protein orthology, from the curated rice pathway; names of forms and residue numbers follow that pathway's proteins.

Parent pathway: Hormone signaling, transport, and metabolism
Sub-pathways:
- Abscisic acid biosynthesis
- Abscisic acid (ABA) mediated signaling

Participating genes (sub-pathways included) (17): LOC103484361, LOC103485522, LOC103488507, LOC103490037, LOC103490952, LOC103491625, LOC103492573, LOC103497127, LOC103497409, LOC103498412, LOC103503321, MELO3C002744.2, MELO3C008882.2, MELO3C014716.2, MELO3C018429.2, MELO3C027057.2, mirk